Organism: Mus musculus (translated from human by orthology)

Regulation collected from pathway and interaction resources:
- Dephosphorylation at Tyr701 by Ptprg [SIGNOR; PMID 25624455]; Ptpn2 [SIGNOR; PMID 12138178]; Ptpn11 [SIGNOR; PMID 12270932]
- Phosphorylation at Tyr701 by Jak1 [HPRD, KEA, Li2012, PhosphoSite, REACH, RLIMS-P, SIGNOR, Sparser, dbPTM, phosphoELM; PMID 10918587, 10982844, 11294897, 11839738, 12637327, 12817007, 15322115, 7543024, 7657660, 7690989, 10748192, 11152457, 11438544, 7592750, 9355737, 11823427, 18989459, 19787091, 20006573, 20035788, 20087684, 21429244, 23257612, 25172371, 25386349, 30373602, 31876380, 32123171, 7504784, 19088846, 19534553, 14978237]; Jak2 [HPRD, KEA, PhosphoSite, REACH, RLIMS-P, SIGNOR, Sparser, phosphoELM; PMID 10918587, 11152457, 11294897, 11839738, 12637327, 12817007, 15322115, 7543024, 7657660, 7690989, 10748192, 10982844, 11438544, 7592750, 9355737, 19508864, 19787091, 21207025, 25535282, 25950470, 30373602, 31506076, 33731692, 14978237]; Tyk2 [HPRD, KEA, PhosphoSite, REACH, SIGNOR, Sparser, phosphoELM; PMID 10918587, 11294897, 11839738, 12637327, 12817007, 15322115, 7543024, 7657660, 7690989, 10748192, 10982844, 11152457, 11438544, 7592750, 9355737, 23257612, 25172371, 31876380, 32694928]; Fgfr3 [HPRD, KEA, PhosphoSite, REACH, RLIMS-P, SIGNOR, phosphoELM; PMID 10918587, 11294897, 11839738, 12637327, 12817007, 15322115, 7543024, 7657660, 7690989, 10748192, 10982844, 11152457, 11438544, 7592750, 9355737, 19088846, 29030113]; Src [HPRD, KEA, Li2012, PhosphoSite, SIGNOR, phosphoELM; PMID 10748192, 10918587, 10982844, 11152457, 11294897, 11438544, 11839738, 12637327, 12817007, 15322115, 7543024, 7592750, 7657660, 7690989, 9355737, 14978237]; Kit [HPRD, KEA, PhosphoSite, SIGNOR, phosphoELM; PMID 9355737, 10748192, 10918587, 10982844, 11152457, 11294897, 11438544, 11839738, 12637327, 12817007, 15322115, 7543024, 7592750, 7657660, 7690989, 21135090]; Egfr [HPRD, KEA, Li2012, PhosphoSite, REACH, RLIMS-P, Sparser, phosphoELM; PMID 10918587, 11294897, 11839738, 12637327, 12817007, 15322115, 7543024, 7657660, 7690989, 10748192, 10982844, 11152457, 11438544, 7592750, 9355737, 15284024]; Fgfr4 [HPRD, KEA, PhosphoSite, SIGNOR, phosphoELM; PMID 10918587, 11294897, 11839738, 12637327, 12817007, 15322115, 7543024, 7657660, 7690989, 10748192, 10982844, 11152457, 11438544, 7592750, 9355737]; Lck [HPRD, KEA, PhosphoSite, phosphoELM; PMID 10918587, 11294897, 11839738, 12637327, 12817007, 15322115, 7543024, 7657660, 7690989, 10748192, 10982844, 11152457, 11438544, 7592750, 9355737]; Ptpn2 [NCI-PID, Reactome, SIGNOR; PMID 12138178, 16431927, 19171783]; Ptpn11 [Reactome, SIGNOR; PMID 10022928, 12270932, 8524272]; Ret [Li2012, REACH, SIGNOR; PMID 15297606, 27994058]; Jak1 [SIGNOR; PMID 11823427, 7657660]; Tyk2 [SIGNOR; PMID 7657660]; Tek [SIGNOR; PMID 18401423]; Tnk2 [SIGNOR; PMID 28739485]; Abl1 [REACH, SIGNOR; PMID 33644712]; Fgfr3 [SIGNOR; PMID 10918587]; Fgfr4 [SIGNOR; PMID 10918587]; Mapk8 [SIGNOR; PMID 24913968]; Tek [SIGNOR, Sparser; PMID 18401423]; Syk [PhosphoSite]; Jak3 [HPRD, PhosphoSite, phosphoELM]
- Sumoylation at Lys703 by Sumo1 [HPRD; PMID 12855578]
- Phosphorylation at Ser708 by Ikbke [PhosphoSite, REACH, Sparser; PMID 22520844, 24058806, 24065129, 24416652, 29186193, 30791439]
- Dephosphorylation at Ser727 by Ptpn11 [SIGNOR; PMID 12270932]
- Phosphorylation at Ser727 by Prkcd [BEL-Large-Corpus, HPRD, KEA, NCI-PID, PhosphoSite, REACH, Reactome, SIGNOR, Sparser, phosphoELM; PMID 11839738, 11972023, 12637327, 14963018, 15322115, 18452278, 18669648, 18691976, 20058876, 20068231, 7543024, 7690989, 9355737, 95354205, 12817007, 17502367, 18035482, 20159032, 23562842, 24838400]; Camk2g [HPRD, KEA, PhosphoSite, SIGNOR, phosphoELM; PMID 11839738, 11972023, 12637327, 14963018, 15322115, 18452278, 18669648, 18691976, 20058876, 20068231, 7543024, 7690989, 9355737, 95354205]; Cdk8 [PhosphoSite, REACH, RLIMS-P, SIGNOR, Sparser; PMID 23352233, 24069555, 24088064, 24139904, 26182352, 28139375, 28448849, 28805801, 29239838, 31248103, 31495563, 31552016, 31717492, 34155388]; Rps6ka5 [HPRD, KEA, PhosphoSite, REACH, phosphoELM; PMID 11839738, 11972023, 12637327, 14963018, 15322115, 18452278, 18669648, 18691976, 20058876, 20068231, 7543024, 7690989, 9355737, 95354205]; Mapk14 [HPRD, NCI-PID, PhosphoSite, RLIMS-P, SIGNOR, dbPTM, phosphoELM; PMID 10201984, 17502367, 25950470, 15322115, 17897103, 18669648, 18691976, 19690332, 7543024]; Mapk3 [HPRD, PhosphoSite, REACH, Sparser, phosphoELM; PMID 10645003, 14963018]; Ret [REACH, SIGNOR; PMID 27994058]; Ikbke [SIGNOR; PMID 17502367]; Ptpn11 [SIGNOR; PMID 12270932]; Med13 [SIGNOR; PMID 29239838]; Med12 [SIGNOR; PMID 29239838]; Ccnc [SIGNOR; PMID 29239838]; Camk2b [SIGNOR; PMID 17502367]; Mapk1 [PhosphoSite, RLIMS-P; PMID 18378670]; Mapk11 [PhosphoSite]; Mapk8 [PhosphoSite]; Csnk2a1 [HPRD, PhosphoSite, phosphoELM]
- Phosphorylation at Ser744 by Ikbke [PhosphoSite]
- Phosphorylation at Ser747 by Ikbke [PhosphoSite]

Target: Stat1
Identifier: P42225
Protein name: Signal transducer and activator of transcription 1